One subsystem of Minicystis-rosea (paromita98/RECONSTRUCTION-OF-GENOME-SCALE-METABOLIC-MODEL), a genome-scale metabolic model of Minicystis rosea: 29 reactions and 5 genes.

- CoA + 3-Oxoadipyl-CoA => Acetyl-CoA + Succinyl-CoA in the cytosol. Succinyl-CoA:acetyl-CoA C-acyltransferase (EC 2.3.1.16), encoded by NZ_CP016211_1_11582027_11580759 or NZ_CP016211_1_11746263_11747450.
- Acetyl-CoA + Propionyl-CoA <=> CoA + 2-Methylacetoacetyl-CoA in the cytosol. acetyl-CoA:propanoyl-CoA 2-C-acetyltransferase (EC 2.3.1.16), encoded by NZ_CP016211_1_11582027_11580759 or NZ_CP016211_1_11746263_11747450.
- Acetyl-CoA + Butyryl-CoA <=> CoA + 3-Oxohexanoyl-CoA in the cytosol. butanoyl-CoA:acetyl-CoA C-butanoyltransferase (EC 2.3.1.16, 2.3.1.9), encoded by NZ_CP016211_1_11582027_11580759 or NZ_CP016211_1_11746263_11747450.
- Acetyl-CoA + Octanoyl-CoA <=> CoA + 3-Oxodecanoyl-CoA in the cytosol. Octanoyl-CoA:acetyl-CoA C-acyltransferase (EC 2.3.1.16), encoded by NZ_CP016211_1_11582027_11580759 or NZ_CP016211_1_11746263_11747450.
- Acetyl-CoA + Myristoyl-CoA <=> CoA + 3-Oxopalmitoyl-CoA in the cytosol. myristoyl-CoA:acetylCoA C-myristoyltransferase (EC 2.3.1.16), encoded by NZ_CP016211_1_11582027_11580759 or NZ_CP016211_1_11746263_11747450.
- Acetyl-CoA + Decanoyl-CoA <=> CoA + 3-Oxododecanoyl-CoA in the cytosol. Decanoyl-CoA:acetyl-CoA C-acyltransferase (EC 2.3.1.16), encoded by NZ_CP016211_1_11582027_11580759 or NZ_CP016211_1_11746263_11747450.
- Acetyl-CoA + Hexanoyl-CoA <=> CoA + 3-Oxooctanoyl-CoA in the cytosol. Hexanoyl-CoA:acetyl-CoA C-acyltransferase (EC 2.3.1.16), encoded by NZ_CP016211_1_11582027_11580759 or NZ_CP016211_1_11746263_11747450.
- CoA + Benzoyl acetyl-CoA <=> H+ + Acetyl-CoA + Benzoyl-CoA in the cytosol. rxn03796 (EC 2.3.1.16), encoded by NZ_CP016211_1_11582027_11580759 or NZ_CP016211_1_11746263_11747450.
- Acetyl-CoA + Acyl-CoA <=> CoA + 3-Oxoacyl-CoA in the cytosol. Acyl-CoA:acetyl-CoA C-acyltransferase (EC 2.3.1.16), encoded by NZ_CP016211_1_11582027_11580759 or NZ_CP016211_1_11746263_11747450.
- Acetyl-CoA + Lauroyl-CoA <=> CoA + 3-Oxotetradecanoyl-CoA in the cytosol. Lauroyl-CoA:acetyl-CoA C-acyltransferase (EC 2.3.1.16), encoded by NZ_CP016211_1_11582027_11580759 or NZ_CP016211_1_11746263_11747450.
- Acetyl-CoA + OPC6-CoA <=> CoA + 3-Oxo-OPC8-CoA in the cytosol. rxn07681 (EC 2.3.1.16), encoded by NZ_CP016211_1_11582027_11580759 or NZ_CP016211_1_11746263_11747450.
- Acetyl-CoA + OPC4-CoA <=> CoA + 3-Oxo-OPC6-CoA in the cytosol. rxn07685 (EC 2.3.1.16), encoded by NZ_CP016211_1_11582027_11580759 or NZ_CP016211_1_11746263_11747450.
- Acetyl-CoA + (+)-7-Isojasmonic acid CoA <=> CoA + 3-Oxo-OPC4-CoA in the cytosol. rxn07689 (EC 2.3.1.16), encoded by NZ_CP016211_1_11582027_11580759 or NZ_CP016211_1_11746263_11747450.
- Acetyl-CoA + (4Z,7Z,10Z,13Z,16Z,19Z)-Docosahexaenoyl-CoA <=> CoA + (6Z,9Z,12Z,15Z,18Z,21Z)-3-Oxotetracosahexa-6,9,12,15,18,21-enoyl-CoA in the cytosol. rxn07727 (EC 2.3.1.16), encoded by NZ_CP016211_1_11582027_11580759 or NZ_CP016211_1_11746263_11747450.
- Acetyl-CoA + (4Z,7Z,10Z,13Z,16Z)-Docosapentaenoyl-CoA <=> CoA + (6Z,9Z,12Z,15Z,18Z)-3-Oxotetracosapenta-6,9,12,15,18-enoyl-CoA in the cytosol. rxn07743 (EC 2.3.1.16), encoded by NZ_CP016211_1_11582027_11580759 or NZ_CP016211_1_11746263_11747450.
- CoA + 7-Methyl-3-oxo-6-octenoyl-CoA <=> Acetyl-CoA + 5-Methylhex-4-enoyl-CoA in the cytosol. 7-methyl-3-oxo-6-octenoyl-CoA:acetyl-CoA C-acyltransferase (EC 2.3.1.16), encoded by NZ_CP016211_1_11582027_11580759 or NZ_CP016211_1_11746263_11747450.
- CoA + 5-Methyl-3-oxo-4-hexenoyl-CoA <=> H+ + Acetyl-CoA + Dimethylacryloyl-CoA in the cytosol. 3-methylcrotonyl-CoA:acetyl-CoA C-acyltransferase (EC 2.3.1.16), encoded by NZ_CP016211_1_11582027_11580759 or NZ_CP016211_1_11746263_11747450.
- (3Z)-Dodecenoyl-CoA <=> H+ + (2E)-Dodecenoyl-CoA in the cytosol. 3-cis-Dodecenoyl-CoA delta3-cis-delta2-trans-isomerase (EC 5.3.3.8), encoded by NZ_CP016211_1_11580717_11578552 or NZ_CP016211_1_3588339_3586228.
- cis,cis-3,6-Dodecadienoyl-CoA <=> trans,cis-Lauro-2,6-dienoyl-CoA in the cytosol. cis,cis-3,6-Dodecadienoyl-CoA delta3-cis-delta2-trans-isomerase (EC 5.3.3.8), encoded by NZ_CP016211_1_11580717_11578552 or NZ_CP016211_1_3588339_3586228.
- CoA + 3alpha,7alpha-Dihydroxy-5beta-24-oxocholestanoyl-CoA => Propionyl-CoA + Chenodeoxyglycocholoyl-CoA in the cytosol. acetyl-CoA C-acyltransferase, putative / 3-ketoacyl-CoA thiolase, putative (EC 2.3.1.16), encoded by NZ_CP016211_1_11582027_11580759 or NZ_CP016211_1_11746263_11747450.
- Hexadecenoyl-CoA => H+ + (2E)-Hexadecenoyl-CoA in the cytosol. hexadecenoyl-coa cis-trans isomerization (EC 5.3.3.8), encoded by NZ_CP016211_1_11580717_11578552 or NZ_CP016211_1_3588339_3586228.
- CoA + 3-Oxostearoyl-CoA => H+ + Acetyl-CoA + Palmitoyl-CoA in the cytosol. 3-ketoacyl-CoA thiolase (EC 2.3.1.16), encoded by NZ_CP016211_1_11582027_11580759 or NZ_CP016211_1_11746263_11747450.
- O2 + Palmitoyl-CoA => H2O2 + (2E)-Hexadecenoyl-CoA in the cytosol. acyl-CoA oxidase (hexadecanoyl-CoA), peroxisomal (EC 1.3.3.6), encoded by NZ_CP016211_1_8252097_8253245.
- Octadecenoyl-CoA => (2E)-Octadecenoyl-CoA in the cytosol. Octadecenoyl-coa cis-trans isomerization (EC 5.3.3.8), encoded by NZ_CP016211_1_11580717_11578552 or NZ_CP016211_1_3588339_3586228.
- Tetradecenoyl-CoA => H+ + (2E)-Tetradecenoyl-CoA in the cytosol. tetradecenoyl-coa cis-trans isomerization (EC 5.3.3.8), encoded by NZ_CP016211_1_11580717_11578552 or NZ_CP016211_1_3588339_3586228.
- H+ + O2 + strcoa => H2O2 + (2E)-Octadecenoyl-CoA in the cytosol. acyl-CoA oxidase (octadecanoyl-CoA), peroxisomal (EC 1.3.3.6), encoded by NZ_CP016211_1_8252097_8253245.
- O2 + Myristoyl-CoA => H2O2 + (2E)-Tetradecenoyl-CoA in the cytosol. acyl-CoA oxidase (EC 1.3.3.6), encoded by NZ_CP016211_1_8252097_8253245.
- O2 + Lauroyl-CoA => H2O2 + (2E)-Dodecenoyl-CoA in the cytosol. acyl-CoA oxidase (dodecanoyl-CoA), peroxisomal (EC 1.3.3.6), encoded by NZ_CP016211_1_8252097_8253245.
- O2 + Decanoyl-CoA => H2O2 + (2E)-Decenoyl-CoA in the cytosol. acyl-CoA oxidase (decanoyl-CoA), peroxisomal (EC 1.3.3.6), encoded by NZ_CP016211_1_8252097_8253245.

Genes: NZ_CP016211_1_11582027_11580759, NZ_CP016211_1_11746263_11747450, NZ_CP016211_1_11580717_11578552, NZ_CP016211_1_3588339_3586228, NZ_CP016211_1_8252097_8253245

Subsystem: 9-cis, 11-trans-octadecadienoyl-CoA degradation (isomerase-dependent, yeast)